7,8-dihydroneopterin triphosphate biosynthesis in Tritonibacter multivorans

Class: Cofactor biosynthesis. Proteins placed by automatic annotation (unreviewed entries).

Sub-pathway: 7,8-dihydroneopterin triphosphate from GTP
Step 1 of 1: GTP cyclohydrolase I (EC 3.5.4.16). Genes: folE2 (TRM7557_01683, A0A0P1G8S2)
  GTP + H2O = 7,8-dihydroneopterin 3'-triphosphate + formate + H(+) [RHEA:17473]
